Membrane Lipid Metabolism in Streptomyces puniciscabiei TW1S1
Subsystem of EMBL GEMs Streptomyces puniciscabiei TW1S1, a genome-scale metabolic model of Streptomyces puniciscabiei TW1S1. It holds 51 reactions and 35 genes.
The model file names no subsystems; reactions are grouped by the subsystem or pathway that their identifiers have in BiGG, VMH, KEGG or MetaCyc, so a group may be only a fragment of its pathway.

reaction | equation | compartment | EC | gene rule | PMID
ACOAD1f: Acyl-CoA dehydrogenase (butanoyl-CoA) | Butanoyl-CoA + FAD ⇌ Crotonoyl-CoA + FADH2 | cytosol | 1.3.99.3 | WP_069776649.1 or WP_069776794.1 or WP_069778055.1 or WP_069778235.1 or WP_069779760.1 or WP_069779797.1 or WP_069782684.1 or WP_069783953.1 | -
ECOAH1: 3-hydroxyacyl-CoA dehydratase (3-hydroxybutanoyl-CoA) | (S)-3-Hydroxybutanoyl-CoA ⇌ Crotonoyl-CoA + H2O | cytosol | 4.2.1.55 | WP_069776647.1 or WP_069778146.1 or WP_069778614.1 or WP_069779045.1 or WP_069780269.1 or WP_069782708.1 | -
ACOAD2f: Acyl-CoA dehydrogenase (hexanoyl-CoA) | FAD + Hexanoyl-CoA (n-C6:0CoA) ⇌ FADH2 + Trans-Hex-2-enoyl-CoA | cytosol | 1.3.99.3 | WP_069776649.1 or WP_069776794.1 or WP_069778055.1 or WP_069778235.1 or WP_069779760.1 or WP_069779797.1 or WP_069782684.1 or WP_069783953.1 | -
ECOAH2: 3-hydroxyacyl-CoA dehydratase (3-hydroxyhexanoyl-CoA) | (S)-3-Hydroxyhexanoyl-CoA ⇌ H2O + Trans-Hex-2-enoyl-CoA | cytosol | 4.2.1.74 | WP_069776647.1 or WP_069778146.1 or WP_069778614.1 or WP_069779045.1 or WP_069780269.1 or WP_069781631.1 or WP_069782708.1 | -
ACOAD3f: Acyl-CoA dehydrogenase (octanoyl-CoA) | FAD + Octanoyl-CoA (n-C8:0CoA) ⇌ FADH2 + Trans-Oct-2-enoyl-CoA | cytosol | 1.3.99.3 | WP_069776649.1 or WP_069778055.1 or WP_069778235.1 or WP_069779760.1 or WP_069779797.1 or WP_069782684.1 or WP_069783953.1 | -
ECOAH3: 3-hydroxyacyl-CoA dehydratase (3-hydroxyoctanoyl-CoA) | (S)-3-Hydroxyoctanoyl-CoA ⇌ H2O + Trans-Oct-2-enoyl-CoA | cytosol | 4.2.1.74 | WP_069776647.1 or WP_069778146.1 or WP_069778614.1 or WP_069779045.1 or WP_069780269.1 or WP_069781631.1 or WP_069782708.1 | -
ACOAD5f: Acyl-CoA dehydrogenase (dodecanoyl-CoA) | Dodecanoyl-CoA (n-C12:0CoA) + FAD → Trans-Dodec-2-enoyl-CoA + FADH2 | cytosol | 1.3.99.3 | WP_069776649.1 or WP_069778055.1 or WP_069778235.1 or WP_069779760.1 or WP_069779797.1 or WP_069782684.1 or WP_069783953.1 | -
ECOAH5: 3-hydroxyacyl-CoA dehydratase (3-hydroxydodecanoyl-CoA) | (S)-3-Hydroxydodecanoyl-CoA ⇌ Trans-Dodec-2-enoyl-CoA + H2O | cytosol | 4.2.1.74 | WP_069776647.1 or WP_069778146.1 or WP_069778614.1 or WP_069780269.1 or WP_069782708.1 | -
ACOAD6f: Acyl-CoA dehydrogenase (tetradecanoyl-CoA) | FAD + Tetradecanoyl-CoA (n-C14:0CoA) ⇌ FADH2 + Trans-Tetradec-2-enoyl-CoA | cytosol | 1.3.99.3 | WP_069776649.1 or WP_069778055.1 or WP_069778235.1 or WP_069779760.1 or WP_069779797.1 or WP_069782684.1 or WP_069783953.1 | -
CTECOAI6: 3-cis-2-trans-enoyl-CoA isomerase | Tetradecenoyl-CoA (n-C14:1CoA) ⇌ Trans-Tetradec-2-enoyl-CoA | cytosol | 5.3.3.8 | WP_069776647.1 or WP_069778614.1 or WP_069780269.1 or WP_069782708.1 | -
ECOAH6: 3-hydroxyacyl-CoA dehydratase (3-hydroxytetradecanoyl-CoA) | (S)-3-Hydroxytetradecanoyl-CoA ⇌ H2O + Trans-Tetradec-2-enoyl-CoA | cytosol | 4.2.1.74 | WP_069776647.1 or WP_069778146.1 or WP_069778614.1 or WP_069779045.1 or WP_069780269.1 or WP_069781631.1 or WP_069782708.1 | -
ACOAD8f: Acyl-CoA dehydrogenase (octadecanoyl-CoA) | FAD + Stearoyl-CoA (n-C18:0CoA) ⇌ FADH2 + Trans-Octadec-2-enoyl-CoA | cytosol | - | WP_069776649.1 or WP_069778055.1 or WP_069778235.1 or WP_069779760.1 or WP_069779797.1 or WP_069782684.1 or WP_069783953.1 | -
CTECOAI8: 3-cis-2-trans-enoyl-CoA isomerase | Octadecenoyl-CoA (n-C18:1CoA) ⇌ Trans-Octadec-2-enoyl-CoA | cytosol | 5.3.3.8 | WP_069776647.1 or WP_069778614.1 or WP_069780269.1 or WP_069782708.1 | -
ECOAH8: 3-hydroxyacyl-CoA dehydratase (3-hydroxyoctadecanoyl-CoA) | (S)-3-Hydroxyoctadecanoyl-CoA ⇌ H2O + Trans-Octadec-2-enoyl-CoA | cytosol | 4.2.1.134 | WP_069776647.1 or WP_069778146.1 or WP_069778614.1 or WP_069780269.1 or WP_069782708.1 | -
CTECOAI7: 3-cis-2-trans-enoyl-CoA isomerase | Hexadecenoyl-CoA (n-C16:1CoA) ⇌ Trans-Hexadec-2-enoyl-CoA | cytosol | 5.3.3.8 | WP_069776647.1 or WP_069778614.1 or WP_069780269.1 or WP_069782708.1 | -
ACOAD7f: Acyl-CoA dehydrogenase (hexadecanoyl-CoA) | FAD + Palmitoyl-CoA (n-C16:0CoA) ⇌ FADH2 + Trans-Hexadec-2-enoyl-CoA | cytosol | 1.3.99.3 | WP_069776649.1 or WP_069778055.1 or WP_069778235.1 or WP_069779760.1 or WP_069779797.1 or WP_069782684.1 or WP_069783953.1 | -
ECOAH7: 3-hydroxyacyl-CoA dehydratase (3-hydroxyhexadecanoyl-CoA) | (S)-3-Hydroxyhexadecanoyl-CoA ⇌ H2O + Trans-Hexadec-2-enoyl-CoA | cytosol | 4.2.1.74 | WP_069776647.1 or WP_069778146.1 or WP_069778614.1 or WP_069779045.1 or WP_069780269.1 or WP_069781631.1 or WP_069782708.1 | -
ACACT1r: Acetyl-CoA C-acetyltransferase | 2 Acetyl-CoA ⇌ Acetoacetyl-CoA + CoA | cytosol | 2.3.1.9 | WP_069776644.1 or WP_069777330.1 or WP_069778145.1 or WP_069778665.1 or WP_069780431.1 or WP_069781158.1 or WP_069781192.1 or WP_069782120.1 or WP_069782591.1 | -
HACD1: 3-hydroxyacyl-CoA dehydrogenase (acetoacetyl-CoA) | Acetoacetyl-CoA + H+ + NADH ⇌ (S)-3-Hydroxybutanoyl-CoA + NAD+ | cytosol | 1.1.1.35 | WP_069778146.1 or WP_069778677.1 | -
HACD1i: 3-hydroxyacyl-CoA dehydrogenase (acetoacetyl-CoA) | (S)-3-Hydroxybutanoyl-CoA + NAD+ → Acetoacetyl-CoA + H+ + NADH | cytosol | 1.1.1.35 | WP_069778146.1 | -
KAT1: 3-ketoacyl-CoA thiolase | Acetoacetyl-CoA + CoA → 2 Acetyl-CoA | cytosol | 2.3.1.9 | WP_069778145.1 or WP_069780431.1 | -
ACACT2r: Acetyl-CoA C-acyltransferase (butanoyl-CoA) (r) | Acetyl-CoA + Butanoyl-CoA ⇌ 3-Oxohexanoyl-CoA + CoA | cytosol | 2.3.1.9 | WP_069776644.1 or WP_069778145.1 or WP_069780431.1 or WP_069781158.1 or WP_069782120.1 | -
HACD2: 3-hydroxyacyl-CoA dehydrogenase (3-oxohexanoyl-CoA) | 3-Oxohexanoyl-CoA + H+ + NADH ⇌ (S)-3-Hydroxyhexanoyl-CoA + NAD+ | cytosol | 1.1.1.35 | WP_069778146.1 or WP_069778677.1 | -
HACD2i: 3-hydroxyacyl-CoA dehydrogenase (3-oxohexanoyl-CoA) | (S)-3-Hydroxyhexanoyl-CoA + NAD+ → 3-Oxohexanoyl-CoA + H+ + NADH | cytosol | 1.1.1.35 | WP_069778146.1 | -
ACACT3r: Acetyl-CoA C-acyltransferase (hexanoyl-CoA) (r) | Acetyl-CoA + Hexanoyl-CoA (n-C6:0CoA) ⇌ 3-Oxooctanoyl-CoA + CoA | cytosol | 2.3.1.9 | WP_069776644.1 or WP_069778145.1 or WP_069780431.1 or WP_069781158.1 or WP_069782120.1 | -
HACD3: 3-hydroxyacyl-CoA dehydrogenase (3-oxooctanoyl-CoA) | 3-Oxooctanoyl-CoA + H+ + NADH ⇌ (S)-3-Hydroxyoctanoyl-CoA + NAD+ | cytosol | 1.1.1.35 | WP_069778146.1 or WP_069778677.1 | -
HACD3i: 3-hydroxyacyl-CoA dehydrogenase (3-oxooctanoyl-CoA) | (S)-3-Hydroxyoctanoyl-CoA + NAD+ → 3-Oxooctanoyl-CoA + H+ + NADH | cytosol | 1.1.1.35 | WP_069778146.1 | -
ACACT4r: Acetyl-CoA C-acyltransferase (octanoyl-CoA) (r) | Acetyl-CoA + Octanoyl-CoA (n-C8:0CoA) ⇌ 3-Oxodecanoyl-CoA + CoA | cytosol | 2.3.1.9 | WP_069776644.1 or WP_069778145.1 or WP_069780431.1 or WP_069781158.1 or WP_069782120.1 | -
HACD4: 3-hydroxyacyl-CoA dehydrogenase (3-oxodecanoyl-CoA) | 3-Oxodecanoyl-CoA + H+ + NADH ⇌ (S)-3-Hydroxydecanoyl-CoA + NAD+ | cytosol | 1.1.1.35 | WP_069778146.1 or WP_069778677.1 | -
ECOAH4: 3-hydroxyacyl-CoA dehydratase (3-hydroxydecanoyl-CoA) | (S)-3-Hydroxydecanoyl-CoA ⇌ Trans-Dec-2-enoyl-CoA + H2O | cytosol | 4.2.1.74 | WP_069776647.1 or WP_069778146.1 or WP_069778614.1 or WP_069779045.1 or WP_069780269.1 or WP_069781631.1 or WP_069782708.1 | -
ACOAD4f: Acyl-CoA dehydrogenase (decanoyl-CoA) | Decanoyl-CoA (n-C10:0CoA) + FAD ⇌ Trans-Dec-2-enoyl-CoA + FADH2 | cytosol | 1.3.99.3 | WP_069776649.1 or WP_069778055.1 or WP_069778235.1 or WP_069779760.1 or WP_069779797.1 or WP_069782684.1 or WP_069783953.1 | -
HACD4i: 3-hydroxyacyl-CoA dehydrogenase (3-oxodecanoyl-CoA) | (S)-3-Hydroxydecanoyl-CoA + NAD+ → 3-Oxodecanoyl-CoA + H+ + NADH | cytosol | 1.1.1.35 | WP_069778146.1 | -
ACACT6r: Acetyl-CoA C-acyltransferase (dodecanoyl-CoA) (r) | Acetyl-CoA + Dodecanoyl-CoA (n-C12:0CoA) ⇌ 3-Oxotetradecanoyl-CoA + CoA | cytosol | 2.3.1.9 | WP_069776644.1 or WP_069778145.1 or WP_069780431.1 or WP_069781158.1 or WP_069782120.1 | -
HACD6: 3-hydroxyacyl-CoA dehydrogenase (3-oxotetradecanoyl-CoA) | 3-Oxotetradecanoyl-CoA + H+ + NADH ⇌ (S)-3-Hydroxytetradecanoyl-CoA + NAD+ | cytosol | 1.1.1.35 | WP_069778146.1 or WP_069778677.1 | -
HACD6i: 3-hydroxyacyl-CoA dehydrogenase (3-oxotetradecanoyl-CoA) | (S)-3-Hydroxytetradecanoyl-CoA + NAD+ → 3-Oxotetradecanoyl-CoA + H+ + NADH | cytosol | 1.1.1.35 | WP_069778146.1 | -
ACACT7r: Acetyl-CoA C-acyltransferase (tetradecanoyl-CoA) (r) | Acetyl-CoA + Tetradecanoyl-CoA (n-C14:0CoA) ⇌ 3-Oxohexadecanoyl-CoA + CoA | cytosol | 2.3.1.9 | WP_069776644.1 or WP_069778145.1 or WP_069780431.1 or WP_069781158.1 or WP_069782120.1 | -
HACD7: 3-hydroxyacyl-CoA dehydrogenase (3-oxohexadecanoyl-CoA) | 3-Oxohexadecanoyl-CoA + H+ + NADH ⇌ (S)-3-Hydroxyhexadecanoyl-CoA + NAD+ | cytosol | 1.1.1.35 | WP_069778146.1 or WP_069778677.1 | -
HACD7i: 3-hydroxyacyl-CoA dehydrogenase (3-oxohexadecanoyl-CoA) | (S)-3-Hydroxyhexadecanoyl-CoA + NAD+ → 3-Oxohexadecanoyl-CoA + H+ + NADH | cytosol | 1.1.1.35 | WP_069778146.1 | -
ACACT8r: Acetyl-CoA acyltransferase (hexadecanoyl-CoA), (r) | 3-Oxooctadecanoyl-CoA + CoA ⇌ Acetyl-CoA + Palmitoyl-CoA (n-C16:0CoA) | cytosol | - | WP_069776644.1 or WP_069778145.1 or WP_069780431.1 or WP_069781158.1 or WP_069782120.1 | -
ACCOAC: Acetyl-CoA carboxylase | Acetyl-CoA + ATP + Bicarbonate → ADP + H+ + Malonyl-CoA + Phosphate | cytosol | 6.4.1.2 | - | -
MCOATA: Malonyl-CoA-ACP transacylase | Acyl carrier protein + Malonyl-CoA ⇌ CoA + Malonyl-[acyl-carrier protein] | cytosol | 2.3.1.86 | WP_069777943.1 or WP_069781115.1 | -
KAS14: Beta-ketoacyl-ACP synthase | Acetyl-ACP + H+ + Malonyl-[acyl-carrier protein] → Acyl carrier protein + Acetoacetyl-ACP + CO2 | cytosol | 2.3.1.86 | WP_069776599.1 or WP_069778214.1 or WP_069781113.1 or WP_079161244.1 | -
ACOATA: Acetyl-CoA ACP transacylase | Acyl carrier protein + Acetyl-CoA ⇌ Acetyl-ACP + CoA | cytosol | 2.3.1.86 | WP_069778214.1 or WP_069779719.1 or WP_069781113.1 or WP_079161244.1 or (WP_018545314.1 and WP_069779719.1) or (WP_069777935.1 and WP_069779719.1) | -
KAS15: Beta-ketoacyl-ACP synthase (2) | Acetyl-CoA + H+ + Malonyl-[acyl-carrier protein] → Acetoacetyl-ACP + CO2 + CoA | cytosol | 2.3.1.180 | WP_069778214.1 or WP_069779719.1 or WP_069781113.1 or WP_079161244.1 | -
KAS16: 3-hydroxy-myristoyl-ACP synthesis | Dodecanoyl-ACP (n-C12:0ACP) + 2 H+ + Malonyl-[acyl-carrier protein] + NADPH → (R)-3-Hydroxytetradecanoyl-[acyl-carrier protein] + Acyl carrier protein + CO2 + NADP+ | cytosol | - | WP_069777932.1 and WP_069781113.1 | -
MACPD: Malonyl-ACP decarboxylase | H+ + Malonyl-[acyl-carrier protein] → Acetyl-ACP + CO2 | cytosol | 4.1.1.87 | WP_069778214.1 or WP_069781113.1 or WP_079161244.1 | -
ACACT5r: Acetyl-CoA C-acyltransferase (decanoyl-CoA) (r) | 3-Oxododecanoyl-CoA + CoA → Acetyl-CoA + Decanoyl-CoA (n-C10:0CoA) | cytosol | 2.3.1.9 | WP_069776644.1 or WP_069778145.1 or WP_069780431.1 or WP_069781158.1 or WP_069782120.1 | -
HACD5: 3-hydroxyacyl-CoA dehydrogenase (3-oxododecanoyl-CoA) | 3-Oxododecanoyl-CoA + H+ + NADH ⇌ (S)-3-Hydroxydodecanoyl-CoA + NAD+ | cytosol | 1.1.1.35 | WP_069778146.1 or WP_069778677.1 | -
HACD5i: 3-hydroxyacyl-CoA dehydrogenase (3-oxododecanoyl-CoA) | (S)-3-Hydroxydodecanoyl-CoA + NAD+ → 3-Oxododecanoyl-CoA + H+ + NADH | cytosol | 1.1.1.35 | WP_069778146.1 | -
HACD8: 3-hydroxyacyl-CoA dehydrogenase (3-oxooctadecanoyl-CoA), peroxisomal | 3-Oxooctadecanoyl-CoA + H+ + NADH ⇌ (S)-3-Hydroxyoctadecanoyl-CoA + NAD+ | cytosol | 1.1.1.35 | WP_069778146.1 or WP_069778677.1 | -
HACD8i: 3-hydroxyacyl-CoA dehydrogenase (3-oxooctadecanoyl-CoA) | (S)-3-Hydroxyoctadecanoyl-CoA + NAD+ → 3-Oxooctadecanoyl-CoA + H+ + NADH | cytosol | 1.1.1.35 | WP_069778146.1 | -